Histidine metabolism in Photobacterium galatheae S2753
Subsystem of EMBL GEMs Photobacterium galatheae S2753, a genome-scale metabolic model of Photobacterium galatheae S2753. It holds 6 reactions and 7 genes.
The model file names no subsystems; reactions are grouped by the subsystem or pathway that their identifiers have in BiGG, VMH, KEGG or MetaCyc, so a group may be only a fragment of its pathway.

1. Allantoate amidinohydrolase  reversible (ALLTAHr), EC 3.5.3.4
   Allantoate + H2O <-> (-)-Ureidoglycolate + Urea  (cytosol)

2. Histidase r (HISDr), EC 4.3.1.3
   L-Histidine -> Ammonium + Urocanate  (cytosol)
   Genes: WP_036751654.1 or WP_036752879.1

3. Urocanase (URCN), EC 4.2.1.49
   H2O + Urocanate -> 4-Imidazolone-5-propanoate  (cytosol)
   Genes: WP_036752877.1

4. Imidazolonepropionase (IZPN), EC 3.5.2.7
   H2O + 4-Imidazolone-5-propanoate -> H+ + N-Formimidoyl-L-glutamate  (cytosol)
   Genes: WP_051642042.1

5. Formimidoylglutamase (FGLU), EC 3.5.3.8
   H+ + H2O + N-Formimidoyl-L-glutamate -> L-Glutamate + Formamide  (cytosol)
   Genes: WP_036752875.1

6. Phosphoribosylpyrophosphate synthetase (PRPPS), EC 2.7.6.1
   ATP + Alpha-D-Ribose 5-phosphate <-> AMP + H+ + 5-Phospho-alpha-D-ribose 1-diphosphate  (cytosol)
   Genes: WP_036752214.1 or WP_081819702.1

Genes: WP_036752875.1, WP_036751654.1, WP_036752879.1, WP_051642042.1, WP_036752214.1, WP_081819702.1, WP_036752877.1